A KEGG organism pathway
Organism: Cucurbita moschata (crookneck pumpkin) (Eukaryotes > Plants > Eudicots > Cucumber family)
The steps and any description are KEGG's general ones. This genome's genes are matched to them by orthology.

[Reaction sequence 1]
(1) GTP => 2,5-Diamino-6-(5-phospho-D-ribosylamino)pyrimidin-4(3H)-one. GTP + 4 H2O <=> Formate + 2,5-Diamino-6-(5-phospho-D-ribosylamino)pyrimidin-4(3H)-one + 2 Orthophosphate (R00425, EC 3.5.4.25). Catalysed by 3,4-dihydroxy 2-butanone 4-phosphate synthase / GTP cyclohydrolase II: 111445086, 111446902, 111447858, 111452026.
(2) 2,5-Diamino-6-(5-phospho-D-ribosylamino)pyrimidin-4(3H)-one => 5-Amino-6-(5'-phosphoribosylamino)uracil. 2,5-Diamino-6-(5-phospho-D-ribosylamino)pyrimidin-4(3H)-one + H2O <=> 5-Amino-6-(5'-phosphoribosylamino)uracil + Ammonia (R03459, EC 3.5.4.26). Catalysed by diaminohydroxyphosphoribosylaminopyrimidine deaminase / 5-amino-6-(5-phosphoribosylamino)uracil reductase: 111432508, 111461375, 111464563.
(3) 5-Amino-6-(5'-phosphoribosylamino)uracil => 5-Amino-6-(5'-phospho-D-ribitylamino)uracil. 5-Amino-6-(5'-phospho-D-ribitylamino)uracil + NADP+ <=> 5-Amino-6-(5'-phosphoribosylamino)uracil + NADPH + H+ (R03458, EC 1.1.1.193). Catalysed by diaminohydroxyphosphoribosylaminopyrimidine deaminase / 5-amino-6-(5-phosphoribosylamino)uracil reductase: 111432508, 111461375, 111464563.
(4) 5-Amino-6-(5'-phospho-D-ribitylamino)uracil => 5-Amino-6-(1-D-ribitylamino)uracil. 5-Amino-6-(5'-phospho-D-ribitylamino)uracil + H2O <=> 5-Amino-6-(1-D-ribitylamino)uracil + Orthophosphate (R07280, EC 3.1.3.104). Catalysed by FMN hydrolase / 5-amino-6-(5-phospho-D-ribitylamino)uracil phosphatase: 111443987; 5-amino-6-(5-phospho-D-ribitylamino)uracil phosphatase: 111437659, 111447923.
(5) New starting compound: D-Ribulose 5-phosphate => L-3,4-Dihydroxybutan-2-one 4-phosphate. D-Ribulose 5-phosphate <=> L-3,4-Dihydroxybutan-2-one 4-phosphate + Formate (R07281, EC 4.1.99.12). Catalysed by 3,4-dihydroxy 2-butanone 4-phosphate synthase / GTP cyclohydrolase II: 111445086, 111446902, 111447858, 111452026.
(6) 5-Amino-6-(1-D-ribitylamino)uracil + L-3,4-Dihydroxybutan-2-one 4-phosphate => 6,7-Dimethyl-8-(D-ribityl)lumazine. 5-Amino-6-(1-D-ribitylamino)uracil + L-3,4-Dihydroxybutan-2-one 4-phosphate <=> 6,7-Dimethyl-8-(D-ribityl)lumazine + 2 H2O + Orthophosphate (R04457, EC 2.5.1.78). Catalysed by 6,7-dimethyl-8-ribityllumazine synthase: 111454202, 111462852.
(7) 6,7-Dimethyl-8-(D-ribityl)lumazine => Riboflavin. 2 6,7-Dimethyl-8-(D-ribityl)lumazine <=> Riboflavin + 5-Amino-6-(1-D-ribitylamino)uracil (R00066, EC 2.5.1.9). Catalysed by riboflavin synthase: 111448156, 111451517.
(8) Riboflavin => FMN. ATP + Riboflavin <=> ADP + FMN (R00549, EC 2.7.1.26). Catalysed by riboflavin kinase / FMN hydrolase: 111434161, 111437024.
(9) FMN => FAD. ATP + FMN <=> Diphosphate + FAD (R00161, EC 2.7.7.2). Catalysed by FAD synthetase: 111449571, 111458123.

[Further reactions]
* FMN => Riboflavin. FMN + H2O <=> Riboflavin + Orthophosphate (R00548, EC 3.1.3.102, 3.1.3.2). Catalysed by tartrate-resistant acid phosphatase type 5: 111445616; FMN hydrolase / 5-amino-6-(5-phospho-D-ribitylamino)uracil phosphatase: 111443987; riboflavin kinase / FMN hydrolase: 111434161, 111437024.
* FAD => FMN. FAD + H2O <=> AMP + FMN (R00160, EC 3.6.1.18, 3.6.1.9). Catalysed by ectonucleotide pyrophosphatase/phosphodiesterase family member 1/3: 111444071, 111450534; ADP-ribose/FAD diphosphatase: 111441496.
* Prenol => Dimethylallyl phosphate. Prenol + ATP <=> Dimethylallyl phosphate + ADP (R12897, EC 2.7.1.-). Catalysed by hydroxyethylthiazole kinase: 111451002.

[Compounds on the reference map, across all species]
FAD; GTP; FMN; D-Ribulose 5-phosphate; Dimethylallyl diphosphate; Riboflavin; Ribitol; Reduced riboflavin; 5-Amino-6-(5'-phosphoribosylamino)uracil; 2,5-Diamino-6-(5-phospho-D-ribosylamino)pyrimidin-4(3H)-one; FADH2; Prenol; Lumichrome; Reduced FMN; Dimethylbenzimidazole; 6,7-Dimethyl-8-(D-ribityl)lumazine; 5-Amino-6-(5'-phospho-D-ribitylamino)uracil; 5-Amino-6-(1-D-ribitylamino)uracil; 7-Hydroxy-6-methyl-8-ribityllumazine; L-3,4-Dihydroxybutan-2-one 4-phosphate; 2-Amino-5-formylamino-6-(5-phospho-D-ribosylamino)pyrimidin-4(3H)-one; 2,5-Diamino-6-(5-phospho-D-ribitylamino)pyrimidin-4(3H)-one; Dimethylallyl phosphate; Prenylated FMNH2

This pathway is Riboflavin metabolism - Cucurbita moschata (crookneck pumpkin).
KEGG pathway cmos00740
Class: Metabolism > Metabolism of cofactors and vitamins

[Modules complete in this genome]
* Riboflavin biosynthesis, plants and bacteria, GTP => riboflavin/FMN/FAD (M00125)

[Related pathways]
* Pentose phosphate pathway; Pentose and glucuronate interconversions; Purine metabolism; Porphyrin metabolism; Terpenoid backbone biosynthesis
